Erythritol degradation in Microvirga aerophila

Class: Carbohydrate metabolism. Proteins placed by automatic annotation (unreviewed entries).

Member: L-erythrulose-1-phosphate isomerase (EC 5.3.1.33). Genes: tpiA (MAE02_12450, A0A512BNL8)
  L-erythrulose 1-phosphate = D-erythrulose 4-phosphate [RHEA:49588]
